One subsystem of EMBL GEMs Marinobacterium profundum PAMC 27536, a genome-scale metabolic model of Marinobacterium profundum PAMC 27536: 3 reactions and 2 genes.
The model file names no subsystems; reactions are grouped by the subsystem or pathway that their identifiers have in BiGG, VMH, KEGG or MetaCyc, so a group may be only a fragment of its pathway.

1. Mevalonate kinase  atp, EC 2.7.1.36
   ATP + R Mevalonate => ADP + H+ + R 5 Phosphomevalonate  (cytosol)
   Genes: WP_067298585.1

2. Phosphomevalonate kinase, EC 2.7.4.2
   ATP + R 5 Phosphomevalonate => ADP + R 5 Diphosphomevalonate  (cytosol)

3. Diphosphomevalonate decarboxylase, EC 4.1.1.33
   ATP + R 5 Diphosphomevalonate => ADP + CO2 + Isopentenyl diphosphate + Phosphate  (cytosol)
   Genes: WP_067298584.1

Subsystem: Sterol Biosynthesis